Peptidoglycan biosynthesis in Desulfurispira natronophila

Class: Cell wall biogenesis. Proteins placed by automatic annotation (unreviewed entries).

Member: D-alanine--D-alanine ligase (EC 6.3.2.4). Genes: ddl (HNR37_001470, A0A7W8DH88)
  2 D-alanine + ATP = D-alanyl-D-alanine + ADP + phosphate + H(+) [RHEA:11224]
Member: UDP-N-acetylmuramate dehydrogenase (EC 1.3.1.98). Genes: murB (HNR37_000606, A0A7W7Y3T4)
  UDP-N-acetyl-alpha-D-muramate + NADP(+) = UDP-N-acetyl-3-O-(1-carboxyvinyl)-alpha-D-glucosamine + NADPH + H(+) [RHEA:12248]
Member: glutamate racemase (EC 5.1.1.3). Genes: murI (HNR37_001164, A0A7W7Y4C2)
  L-glutamate = D-glutamate [RHEA:12813]
Member: UDP-N-acetylmuramoyl-L-alanine--D-glutamate ligase (EC 6.3.2.9). Genes: murD (HNR37_001554, A0A7W7Y577)
  UDP-N-acetyl-alpha-D-muramoyl-L-alanine + D-glutamate + ATP = UDP-N-acetyl-alpha-D-muramoyl-L-alanyl-D-glutamate + ADP + phosphate + H(+) [RHEA:16429]
Member: UDP-N-acetylglucosamine 1-carboxyvinyltransferase (EC 2.5.1.7). Genes: murA (HNR37_001121, A0A7W7Y4U0)
  phosphoenolpyruvate + UDP-N-acetyl-alpha-D-glucosamine = UDP-N-acetyl-3-O-(1-carboxyvinyl)-alpha-D-glucosamine + phosphate [RHEA:18681]
Member: UDP-N-acetylmuramate--L-alanine ligase (EC 6.3.2.8). Genes: murC (HNR37_000607, A0A7W7Y3C4)
  UDP-N-acetyl-alpha-D-muramate + L-alanine + ATP = UDP-N-acetyl-alpha-D-muramoyl-L-alanine + ADP + phosphate + H(+) [RHEA:23372]
Member: UDP-N-acetylmuramoyl-L-alanyl-D-glutamate--2,6-diaminopimelate ligase (EC 6.3.2.13). Genes: murE (HNR37_001285, A0A7W7Y4L4)
  UDP-N-acetyl-alpha-D-muramoyl-L-alanyl-D-glutamate + meso-2,6-diaminopimelate + ATP = UDP-N-acetyl-alpha-D-muramoyl-L-alanyl-gamma-D-glutamyl-meso-2,6-diaminopimelate + ADP + phosphate + H(+) [RHEA:23676]
Member: peptidoglycan glycosyltransferase (EC 2.4.99.28). Genes: rodA (HNR37_000226, A0A7W7Y2L4)
  [GlcNAc-(1->4)-Mur2Ac(oyl-L-Ala-gamma-D-Glu-L-Lys-D-Ala-D-Ala)](n)-di-trans,octa-cis-undecaprenyl diphosphate + beta-D-GlcNAc-(1->4)-Mur2Ac(oyl-L-Ala-gamma-D-Glu-L-Lys-D-Ala-D-Ala)-di-trans,octa-cis-undecaprenyl diphosphate = [GlcNAc-(1->4)-Mur2Ac(oyl-L-Ala-gamma-D-Glu-L-Lys-D-Ala-D-Ala)](n+1)-di-trans,octa-cis-undecaprenyl diphosphate + di-trans,octa-cis-undecaprenyl diphosphate + H(+) [RHEA:23708]
Member: UDP-N-acetylmuramoyl-tripeptide--D-alanyl-D-alanine ligase (EC 6.3.2.10). Genes: HNR37_001552 (A0A7W7Y514)
  D-alanyl-D-alanine + UDP-N-acetyl-alpha-D-muramoyl-L-alanyl-gamma-D-glutamyl-meso-2,6-diaminopimelate + ATP = UDP-N-acetyl-alpha-D-muramoyl-L-alanyl-gamma-D-glutamyl-meso-2,6-diaminopimeloyl-D-alanyl-D-alanine + ADP + phosphate + H(+) [RHEA:28374]
Member: phospho-N-acetylmuramoyl-pentapeptide-transferase (EC 2.7.8.13). Genes: mraY (HNR37_001553, A0A7W7Y503)
  UDP-N-acetyl-alpha-D-muramoyl-L-alanyl-gamma-D-glutamyl-meso-2,6-diaminopimeloyl-D-alanyl-D-alanine + di-trans,octa-cis-undecaprenyl phosphate = di-trans,octa-cis-undecaprenyl diphospho-N-acetyl-alpha-D-muramoyl-L-alanyl-D-glutamyl-meso-2,6-diaminopimeloyl-D-alanyl-D-alanine + UMP [RHEA:28386]
Member: undecaprenyldiphospho-muramoylpentapeptide beta-N-acetylglucosaminyltransferase (EC 2.4.1.227). Genes: murG (HNR37_001556, A0A7W7Y5E1)
  di-trans,octa-cis-undecaprenyl diphospho-N-acetyl-alpha-D-muramoyl-L-alanyl-D-glutamyl-meso-2,6-diaminopimeloyl-D-alanyl-D-alanine + UDP-N-acetyl-alpha-D-glucosamine = di-trans,octa-cis-undecaprenyl diphospho-[N-acetyl-alpha-D-glucosaminyl-(1->4)]-N-acetyl-alpha-D-muramoyl-L-alanyl-D-glutamyl-meso-2,6-diaminopimeloyl-D-alanyl-D-alanine + UDP + H(+) [RHEA:31227]
Other members. Genes: murJ (HNR37_001058, A0A7W7Y462), HNR37_001295 (A0A7W8DH68), HNR37_002128 (A0A7W8DHT5)
